Organism: Nonomuraea phyllanthi. Proteins placed by automatic annotation (unreviewed entries).

Sub-pathway: alpha-ribazole from 5,6-dimethylbenzimidazole
Step 1 of 2: nicotinate-nucleotide--dimethylbenzimidazole phosphoribosyltransferase (EC 2.4.2.21). Genes: cobT (FH608_032915, A0A5C4VZE1)
  5,6-dimethylbenzimidazole + nicotinate beta-D-ribonucleotide = alpha-ribazole 5'-phosphate + nicotinate + H(+) [RHEA:11196]

Pathway: alpha-ribazole biosynthesis (nucleoside biosynthesis) in Nonomuraea phyllanthi.
